Organism: Caryophanon latum. Proteins placed by automatic annotation (unreviewed entries).

Sub-pathway: (S)-malate from isocitrate
Step 2 of 2: malate synthase (EC 2.3.3.9). Genes: glcB (A6K76_07955, A0A1C0YXJ3)
  glyoxylate + acetyl-CoA + H2O = (S)-malate + CoA + H(+) [RHEA:18181]

Pathway: glyoxylate cycle (carbohydrate metabolism) in Caryophanon latum.
